Murein Biosynthesis in Tumebacillus flagellatus GST4
Subsystem of EMBL GEMs Tumebacillus flagellatus GST4, a genome-scale metabolic model of Tumebacillus flagellatus GST4. It holds 9 reactions and 5 genes.
The model file names no subsystems; reactions are grouped by the subsystem or pathway that their identifiers have in BiGG, VMH, KEGG or MetaCyc, so a group may be only a fragment of its pathway.

1. Murein D,D-carboxypeptidase (murein5p3p) (periplasm), EC 3.4.16.4
   H2O + Two linked disacharide pentapeptide and tripeptide murein units (uncrosslinked, middle of chain) → D-Alanine + Two linked disacharide tetrapeptide and tripeptide murein units (uncrosslinked, middle of chain)  (periplasm)

2. Murein polymerizing transglycosylase
   2 Undecaprenyl-diphospho-N-acetylmuramoyl-(N-acetylglucosamine)-L-ala-D-glu-meso-2,6-diaminopimeloyl-D-ala-D-ala [cytosol] → 2 H+ [cytosol] + 2 Undecaprenyl diphosphate [cytosol] + Two linked disacharide pentapeptide murein units (uncrosslinked, middle of chain) [periplasm]
   Genes: WP_038088093.1 or WP_052036221.1 or WP_081857142.1 or (WP_038093030.1 and WP_081857142.1)

3. Murein crosslinking transpeptidase 1A:(A2pm->D-ala) (periplasm)
   Two linked disacharide pentapeptide murein units (uncrosslinked, middle of chain) → D-Alanine + Two disacharide linked murein units, pentapeptide crosslinked tetrapeptide (A2pm->D-ala) (middle of chain)  (periplasm)
   Genes: WP_038089633.1 or WP_081857142.1

4. Murein D,D-carboxypeptidase (murein5px4p) (periplasm), EC 3.4.16.4
   H2O + Two disacharide linked murein units, pentapeptide crosslinked tetrapeptide (A2pm->D-ala) (middle of chain) → D-Alanine + Two disacharide linked murein units, tetrapeptide corsslinked tetrapeptide (A2pm->D-ala) (middle of chain)  (periplasm)

5. Murein crosslinking transpeptidase 1B:(A2pm->A2pm) (periplasm)
   Two linked disacharide pentapeptide murein units (uncrosslinked, middle of chain) → D-Alanyl-D-alanine + Two disacharide linked murein units, pentapeptide corsslinked tripeptide (A2pm->A2pm) (middle of chain)  (periplasm)
   Genes: WP_038089633.1 or WP_081857142.1

6. Murein L,D-carboxypeptidase (murein5px3p) (periplasm), EC 3.4.17.13
   H2O + Two disacharide linked murein units, pentapeptide corsslinked tripeptide (A2pm->A2pm) (middle of chain) → D-Alanyl-D-alanine + Two disacharide linked murein units, tripeptide crosslinked tripeptide (A2pm->A2pm) (middle of chain)  (periplasm)

7. Murein polymerizing transglycosylase 2 (three linked units)
   Undecaprenyl-diphospho-N-acetylmuramoyl-(N-acetylglucosamine)-L-ala-D-glu-meso-2,6-diaminopimeloyl-D-ala-D-ala [cytosol] + Two linked disacharide pentapeptide murein units (uncrosslinked, middle of chain) [periplasm] → H+ [cytosol] + Undecaprenyl diphosphate [cytosol] + Three linked disacharide pentapeptide murein units (uncrosslinked, middle of chain) [periplasm]
   Genes: WP_081857142.1 or (WP_038093030.1 and WP_081857142.1)

8. Murein crosslinking transpeptidase 1A:(A2pm->D-ala) (periplasm)
   Three linked disacharide pentapeptide murein units (uncrosslinked, middle of chain) → 2 D-Alanine + Three disacharide linked murein units (pentapeptide crosslinked tetrapeptide (A2pm->D-ala) tetrapeptide corsslinked tetrapeptide (A2pm->D-ala)) (middle of chain)  (periplasm)
   Genes: WP_038089633.1 or WP_081857142.1

9. Murein D,D-carboxypeptidase (murein5px4px4p) (periplasm), EC 3.4.16.4
   H2O + Three disacharide linked murein units (pentapeptide crosslinked tetrapeptide (A2pm->D-ala) tetrapeptide corsslinked tetrapeptide (A2pm->D-ala)) (middle of chain) → D-Alanine + Three disacharide linked murein units (tetrapeptide crosslinked tetrapeptide (A2pm->D-ala) & tetrapeptide corsslinked tetrapeptide (A2pm->D-ala)) (middle of chain)  (periplasm)

Genes: WP_038089633.1, WP_081857142.1, WP_038088093.1, WP_052036221.1, WP_038093030.1